Hexose metabolism in Kingdonia uniflora

Class: Carbohydrate metabolism. Proteins placed by automatic annotation (unreviewed entries).

Member: aldose 1-epimerase (EC 5.1.3.3). Genes: GIB67_036373 (A0A7J7L3Y6), GIB67_005012 (A0A7J7NN60)
  alpha-D-glucose = beta-D-glucose [RHEA:10264]
Member: hexokinase (EC 2.7.1.1). Genes: GIB67_027898 (A0A7J7LGQ6), GIB67_010210 (A0A7J7NB37)
  a D-hexose + ATP = a D-hexose 6-phosphate + ADP + H(+) [RHEA:22740]
  D-fructose + ATP = D-fructose 6-phosphate + ADP + H(+) [RHEA:16125]
Other members. Genes: GIB67_037054 (A0A7J7LHL2), GIB67_016605 (A0A7J7MYZ1), GIB67_015981 (A0A7J7NCJ5)
